# PSMB5
Organism: Homo sapiens

Predicted complexes listed under this subunit:
- PSMB5, AKIRIN2, LMF1, TTF2 [hu.MAP]
- PSMB5, RAC3, AKIRIN2, LMF1 [hu.MAP]
- PSMB5, PRSS3, AKIRIN2, LMF1 [hu.MAP]
- B4GALT4, PSMB5, AKIRIN2, LMF1 [hu.MAP]
- UBFD1, B4GALT4, PSMB5, PRSS3, AKIRIN2, LMF1 [hu.MAP]
- UBFD1, PSMB5, PRSS3, AKIRIN2, LMF1, AKIRIN1 [hu.MAP2]